Pathway: Integrated stress response (ISR) signaling pathway - Microbacterium lushaniae
KEGG pathway mlz04156
Organism: Microbacterium lushaniae (Prokaryotes > Bacteria > Actinomycetota > Microbacterium)
Derived from the reference map by orthology, which does not show that the pathway is active here.
Class: Cellular Processes > Cell growth and death

[Genes]
  F6J85_03750: tRNA-Met [K14230]
  F6J85_09070: tRNA-Ile [K14230]
  F6J85_10800: tRNA-Met [K14230]
  F6J85_13910: tRNA-Met [K14230]
  dnaK (F6J85_17050): molecular chaperone DnaK [K04043]
  groL (F6J85_12455): chaperonin GroEL [K04077; EC 5.6.1.7]
